Organism: Corticibacter populi. Proteins placed by automatic annotation (unreviewed entries).

Other members. Genes: uraD (D8I35_18530, A0A3M6QHV3)

Pathway: urate degradation (purine metabolism) in Corticibacter populi.
